A KEGG organism pathway
Organism: Bacteroides stercoris (Prokaryotes > Bacteria > Bacteroidota > Bacteroides)
Projected from a reference pathway through KEGG orthologs, so not all of it need apply to this organism.

Reactions:
- L-Aspartate => L-Asparagine. ATP + L-Aspartate + Ammonia <=> AMP + Diphosphate + L-Asparagine (R00483, EC 6.3.1.1). Catalysed by aspartate--ammonia ligase: asnA (K6V31_07695).
- L-Asparagine => L-Aspartate. L-Asparagine + H2O <=> L-Aspartate + Ammonia (R00485, EC 3.5.1.1). Catalysed by L-asparaginase: K6V31_03795, ansB (K6V31_04920), K6V31_08910.
- Dhurrin => (S)-4-Hydroxymandelonitrile. Dhurrin + H2O <=> (S)-4-Hydroxymandelonitrile + beta-D-Glucose (R10035, EC 3.2.1.21). Catalysed by beta-glucosidase: K6V31_07075, bglX (K6V31_07085), K6V31_08805, K6V31_09140, bglX (K6V31_11085), bglX (K6V31_11730), K6V31_14405, K6V31_15165, K6V31_15730.
- Glycine <=> L-Serine. 5,10-Methylenetetrahydrofolate + Glycine + H2O <=> Tetrahydrofolate + L-Serine (R00945, EC 2.1.2.1). Catalysed by glycine hydroxymethyltransferase: K6V31_02320.
- Prunasin => Mandelonitrile. Prunasin + H2O <=> Mandelonitrile + D-Glucose (R02558, EC 3.2.1.21). Catalysed by beta-glucosidase: K6V31_07075, bglX, K6V31_08805, K6V31_09140, K6V31_14405, K6V31_15165, K6V31_15730.
- Amygdalin => Prunasin. Prunasin + D-Glucose <=> Amygdalin + H2O (R02985, EC 3.2.1.21). Catalysed by beta-glucosidase: K6V31_07075, bglX, K6V31_08805, K6V31_09140, K6V31_14405, K6V31_15165, K6V31_15730.
- Lotaustralin => (2R)-2-Hydroxy-2-methylbutanenitrile. Lotaustralin + H2O <=> (2R)-2-Hydroxy-2-methylbutanenitrile + beta-D-Glucose (R10039, EC 3.2.1.21). Catalysed by beta-glucosidase: K6V31_07075, bglX, K6V31_08805, K6V31_09140, K6V31_14405, K6V31_15165, K6V31_15730.
- Linamarin => Acetone cyanohydrin. Linamarin + H2O <=> Acetone cyanohydrin + beta-D-Glucose (R10040, EC 3.2.1.21). Catalysed by beta-glucosidase: K6V31_07075, bglX, K6V31_08805, K6V31_09140, K6V31_14405, K6V31_15165, K6V31_15730.

The pathway described above: Cyanoamino acid metabolism - Bacteroides stercoris
KEGG pathway bste00460
Class: Metabolism > Metabolism of other amino acids
